A KEGG organism pathway
Organism: Zunongwangia profunda (Prokaryotes > Bacteria > Bacteroidota > Zunongwangia)
Projected from a reference pathway through KEGG orthologs, so not all of it need apply to this organism.

Reactions:
* Acetyl-CoA <=> Acetoacetyl-CoA. 2 Acetyl-CoA <=> CoA + Acetoacetyl-CoA (R00238, EC 2.3.1.9). Catalysed by acetyl-CoA C-acetyltransferase: ZPR_2596.
* (S)-3-Hydroxy-3-methylglutaryl-CoA => Acetoacetate + Acetyl-CoA. (S)-3-Hydroxy-3-methylglutaryl-CoA <=> Acetyl-CoA + Acetoacetate (R01360, EC 4.1.3.4). Catalysed by hydroxymethylglutaryl-CoA lyase: ZPR_0863.
* Succinate semialdehyde => Succinate. Succinate semialdehyde + NAD+ + H2O <=> Succinate + NADH + H+ (R00713, EC 1.2.1.16). Catalysed by succinate-semialdehyde dehydrogenase / glutarate-semialdehyde dehydrogenase: ZPR_2602, ZPR_3088.
* Succinate semialdehyde => Succinate. Succinate semialdehyde + NADP+ + H2O <=> Succinate + NADPH + H+ (R00714, EC 1.2.1.16, 1.2.1.79). Catalysed by succinate-semialdehyde dehydrogenase / glutarate-semialdehyde dehydrogenase: ZPR_2602, ZPR_3088.
* Acetoacetate <=> Acetoacetyl-CoA. Succinyl-CoA + Acetoacetate <=> Succinate + Acetoacetyl-CoA (R00410, EC 2.8.3.5). Catalysed by 3-oxoacid CoA-transferase subunit A: ZPR_0093; 3-oxoacid CoA-transferase subunit B: ZPR_0095.
* Succinate <=> Fumarate. Quinone + Succinate <=> Hydroquinone + Fumarate (R02164, EC 1.3.5.1). Catalysed by succinate dehydrogenase flavoprotein subunit: ZPR_1359, ZPR_0231; succinate dehydrogenase iron-sulfur subunit: ZPR_1360, ZPR_0232; succinate dehydrogenase cytochrome b subunit: ZPR_1358, ZPR_0230.
* Pyruvate => (S)-2-Acetolactate. (S)-2-Acetolactate + CO2 <=> 2 Pyruvate (R00226, EC 2.2.1.6). Catalysed by acetolactate synthase I/II/III large subunit: ZPR_2802; acetolactate synthase I/III small subunit: ZPR_2801.
* Crotonoyl-CoA <=> (S)-3-Hydroxybutanoyl-CoA. (S)-3-Hydroxybutanoyl-CoA <=> Crotonoyl-CoA + H2O (R03026, EC 4.2.1.150). Catalysed by short-chain-enoyl-CoA hydratase: ZPR_0120.
* (S)-3-Hydroxybutanoyl-CoA <=> Acetoacetyl-CoA. (S)-3-Hydroxybutanoyl-CoA + NAD+ <=> Acetoacetyl-CoA + NADH + H+ (R01975, EC 1.1.1.35). Catalysed by 3-hydroxyacyl-CoA dehydrogenase: ZPR_2469.
* (S)-3-Hydroxybutanoyl-CoA <=> Acetoacetyl-CoA. (S)-3-Hydroxybutanoyl-CoA + NADP+ <=> Acetoacetyl-CoA + NADPH + H+ (R01976, EC 1.1.1.157). Catalysed by 3-hydroxybutyryl-CoA dehydrogenase: ZPR_3230.

This pathway is Butanoate metabolism - Zunongwangia profunda.
KEGG pathway zpr00650
Class: Metabolism > Carbohydrate metabolism
